EMBL GEMs Nostoc calcicola FACHB 389: Transport, Outer Membrane
Organism: Nostoc calcicola FACHB 389
9 reactions and 6 genes.
The model file names no subsystems; reactions are grouped by the subsystem or pathway that their identifiers have in BiGG, VMH, KEGG or MetaCyc, so a group may be only a fragment of its pathway.

reaction | equation | compartment | EC | gene rule | PMID
3OXOADPt_ex: 3OXOADPt LPAREN ex RPAREN | 3-Oxoadipate [extracellular space] <-> 3-Oxoadipate [periplasm] | several | - | - | -
HCO3tex: Bicarbonate transport via diffusion (extracellular to periplasm) | Bicarbonate [extracellular space] <-> Bicarbonate [periplasm] | several | - | - | -
HPAtex: 4-hydroxyphenylacetate transport via diffusion (extracellular to periplasm) | 4-Hydroxyphenylacetate [extracellular space] <-> 4-Hydroxyphenylacetate [periplasm] | several | - | WP_073644415.1 | -
K2L4Atex: KDO(2)-lipid IV A transport via vector (periplasm to extracellular) | KDO(2)-lipid IV(A) [periplasm] -> KDO(2)-lipid IV(A) [extracellular space] | several | - | - | -
N2tex: Nitrogen exchange, diffusion (extra-organism to periplasm) | Nitrogen [extracellular space] <-> Nitrogen [periplasm] | several | - | - | -
NOVBCNtex: Novobiocin transport via diffusion (extracellular to periplasm) | Novobiocin [extracellular space] <-> Novobiocin [periplasm] | several | - | none (spontaneous) | -
NOVBCNtpp: Novobiocin transport via TolC system | H+ [periplasm] + Novobiocin [periplasm] -> H+ [cytosol] + Novobiocin [extracellular space] | several | - | (WP_073641647.1 and WP_073641648.1 and WP_073642525.1) or (WP_073641647.1 and WP_073642525.1 and WP_073643550.1) or (WP_073641647.1 and WP_073642659.1 and WP_073643550.1) | -
RFAMPtex: Rifampin transport via diffusion (extracellular to periplasm) | Rifampin [extracellular space] <-> Rifampin [periplasm] | several | - | none (spontaneous) | -
RFAMPtpp: Rifampin transport via TolC system | H+ [periplasm] + Rifampin [periplasm] -> H+ [cytosol] + Rifampin [extracellular space] | several | - | (WP_073641647.1 and WP_073641648.1 and WP_073642525.1) or (WP_073641647.1 and WP_073642525.1 and WP_073643550.1) or (WP_073641647.1 and WP_073642659.1 and WP_073643550.1) | -

Genes: WP_073644415.1, WP_073641647.1, WP_073641648.1, WP_073642525.1, WP_073643550.1, WP_073642659.1